Organism: Eucalyptus grandis
Source: MapMan bin assignment (MapMan 3, Phytozome 201)

Genes assigned to this bin (174):
LOC104436071, EUGRSUZ_B00474, LOC104445094, LOC104416031, LOC104428853, LOC104422877, LOC104450595, LOC104437714, EUGRSUZ_F02523, LOC104455143, LOC104442720, LOC104445100, LOC104441992, LOC104418783, LOC104428852, LOC104422756, EUGRSUZ_K00747, LOC104456113, LOC104447564, LOC104446985, EUGRSUZ_K03278, LOC104417249, EUGRSUZ_E02883, LOC104418776, LOC104445090,
XM_030624625.1, LOC104417247, LOC104424718, EUGRSUZ_C03881, LOC104438850, LOC104416103, EUGRSUZ_H03132, LOC104427823, LOC104444489, LOC104449448, LOC104445080, EUGRSUZ_H03124, EUGRSUZ_L02991, LOC104450596, LOC104414529, LOC104425340, LOC104441574, LOC104414540, LOC104426587, EUGRSUZ_H03096, XM_030626803.1, LOC104414531, LOC104450000, LOC104438885, LOC104445088,
LOC104434098, EUGRSUZ_C03656, LOC104423299, LOC104426583, LOC104426836, LOC104424717, LOC104445082, XM_030634523.1, LOC104414538, LOC104417238, EUGRSUZ_L00351, EUGRSUZ_C00494, EUGRSUZ_L02699, EUGRSUZ_G00923, LOC104441988, EUGRSUZ_I01191, LOC104436072, EUGRSUZ_I01203, LOC104437721, XM_030635356.1, LOC104445669, EUGRSUZ_H03121, LOC104440577, LOC104427018, LOC104455979,
LOC104445089, EUGRSUZ_B02667, EUGRSUZ_E02079, LOC104432636, LOC104445087, LOC104445091, LOC104447583, EUGRSUZ_C03652, XM_030644976.1, LOC104421753, XM_030636874.1, LOC104418350, EUGRSUZ_L00788, EUGRSUZ_H03120, LOC104439070, LOC104424566, LOC104446519, LOC104419587, LOC104438309, LOC104454399, EUGRSUZ_C01027, LOC104414528, XM_030632136.1, EUGRSUZ_K00743, EUGRSUZ_K00749,
LOC104428346, EUGRSUZ_I01195, LOC104453584, EUGRSUZ_C00493, LOC104417049, LOC104443819, LOC104427845, LOC104430331, LOC104452882, EUGRSUZ_G00914, LOC104420047, LOC104443665, LOC104445098, EUGRSUZ_L02834, EUGRSUZ_L02796, EUGRSUZ_J03019, LOC104430264, LOC104452897, LOC120293507, LOC104426586, LOC104441822, LOC104440788, EUGRSUZ_L02835, LOC104450481, EUGRSUZ_H03100,
LOC104452899, LOC104416107, LOC104437717, LOC104424714, LOC104419560, LOC104418778, EUGRSUZ_K03277, LOC104414536, LOC104419570, LOC104426589, LOC104445085, EUGRSUZ_C00492, EUGRSUZ_C01284, EUGRSUZ_C01285, EUGRSUZ_G00930, LOC104424716, XM_030644454.1, LOC104456399, EUGRSUZ_H03119, LOC104426916, LOC104419545, XM_030632625.1, LOC104439066, XM_030631647.1, LOC104443083,
LOC104418774, EUGRSUZ_C01028, XM_030623798.1, LOC104436572, EUGRSUZ_L01228, LOC104414532, XM_030624632.1, LOC104425938, EUGRSUZ_C04394, LOC104418539, LOC104417239, LOC104449991, LOC104428851, LOC104433513, LOC104452898, EUGRSUZ_B02957, LOC104447594, LOC104428803, XM_030624767.1, EUGRSUZ_H03122, LOC104439898, LOC104426584, LOC104418781, LOC104452881

Further genes annotated to more specific terms (17):
- (s)-trans-2-amino-4-(2-aminoethoxy)-3-butenoate
- 1-aminocyclopropanecarboxylate
- EUGRSUZ_C00954
- EUGRSUZ_C03651
- EUGRSUZ_C03654
- EUGRSUZ_C03875
- EUGRSUZ_L01617
- EUGRSUZ_L02435
- EUGRSUZ_L02436
- EUGRSUZ_L03357
- EUGRSUZ_L03358
- LOC104424327 (probable aminotransferase ACS12)
- LOC104429768 (1-aminocyclopropane-1-carboxylate synthase)
- LOC104441716 (1-aminocyclopropane-1-carboxylate synthase)
- LOC104441838 (probable aminotransferase ACS10)
- LOC104449230 (1-aminocyclopropane-1-carboxylate synthase 3)
- LOC104450538 (1-aminocyclopropane-1-carboxylate oxidase 5)

MapMan bin: hormone metabolism > ethylene > synthesis-degradation
Identifier: 17.5.1
Parent bin: hormone metabolism > ethylene
Child terms with annotated genes: hormone metabolism > ethylene > synthesis-degradation > 1-aminocyclopropane-1-carboxylate synthase (9); hormone metabolism > ethylene > synthesis-degradation > 1-aminocyclopropane-1-carboxylate oxidase (6); hormone metabolism > ethylene > synthesis-degradation (1); hormone metabolism > ethylene > synthesis-degradation (1)
